# Redox homeostasis > thiol-based redox regulation > thioredoxin activities > H-type thioredoxin

Organism: Dioscorea dumetorum
Source: MapMan bin assignment (PLAZA 5.0)

Genes assigned to this bin (6):
DDU256G0280, DDU274G0087, DDU693G0135, DDU693G0508, DDU866G0020, DDU874G0017

Identifier: 10.4.3.2
Parent bin: Redox homeostasis > thiol-based redox regulation > thioredoxin activities
